A KEGG organism pathway
Organism: Georgenia yuyongxinii (Prokaryotes > Bacteria > Actinomycetota > Georgenia)
The steps and any description are KEGG's general ones. This genome's genes are matched to them by orthology.

## Reaction sequence 1
1. alpha-D-Glucose => alpha-D-Glucose 6-phosphate. ATP + alpha-D-Glucose <=> ADP + alpha-D-Glucose 6-phosphate (R01786, EC 2.7.1.2). Catalysed by glucokinase: FE374_08410. Alternatively: Polyphosphate + alpha-D-Glucose <=> Polyphosphate + alpha-D-Glucose 6-phosphate (R02189, EC 2.7.1.63). Catalysed by polyphosphate glucokinase: FE374_09540, FE374_15680.
2. alpha-D-Glucose 6-phosphate <=> D-Fructose 6-phosphate (R13199, EC 5.3.1.9). Catalysed by glucose-6-phosphate isomerase: FE374_07750.
3. D-Fructose 6-phosphate => D-Fructose 1,6-bisphosphate. ATP + D-Fructose 6-phosphate <=> ADP + D-Fructose 1,6-bisphosphate (R00756, EC 2.7.1.11). Catalysed by ATP-dependent phosphofructokinase / diphosphate-dependent phosphofructokinase: FE374_02295.
4. D-Fructose 1,6-bisphosphate <=> Glycerone phosphate + D-Glyceraldehyde 3-phosphate (R01068, EC 4.1.2.13). Catalysed by fructose-bisphosphate aldolase, class II: fbaA (FE374_17235).
5. Glycerone phosphate <=> D-Glyceraldehyde 3-phosphate. D-Glyceraldehyde 3-phosphate <=> Glycerone phosphate (R01015, EC 5.3.1.1). Catalysed by triosephosphate isomerase (TIM): FE374_07725.
6. D-Glyceraldehyde 3-phosphate <=> 3-Phospho-D-glyceroyl phosphate. D-Glyceraldehyde 3-phosphate + Orthophosphate + NAD+ <=> 3-Phospho-D-glyceroyl phosphate + NADH + H+ (R01061, EC 1.2.1.12). Catalysed by glyceraldehyde 3-phosphate dehydrogenase (phosphorylating): gap (FE374_07715), gap (FE374_13060).
7. 3-Phospho-D-glyceroyl phosphate <=> 3-Phospho-D-glycerate. ATP + 3-Phospho-D-glycerate <=> ADP + 3-Phospho-D-glyceroyl phosphate (R01512, EC 2.7.2.3). Catalysed by phosphoglycerate kinase: FE374_07720.
8. 3-Phospho-D-glycerate <=> 2-Phospho-D-glycerate. 2-Phospho-D-glycerate <=> 3-Phospho-D-glycerate (R01518, EC 5.4.2.11). Catalysed by 2,3-bisphosphoglycerate-dependent phosphoglycerate mutase: FE374_02200.
9. 2-Phospho-D-glycerate <=> Phosphoenolpyruvate. 2-Phospho-D-glycerate <=> Phosphoenolpyruvate + H2O (R00658, EC 4.2.1.11). Catalysed by enolase 1/2/3: FE374_04175.
10. Phosphoenolpyruvate => Pyruvate. ATP + Pyruvate <=> ADP + Phosphoenolpyruvate (R00200, EC 2.7.1.40). Catalysed by pyruvate kinase: pyk (FE374_07510).

## Reaction sequence 2
1. Pyruvate + Thiamin diphosphate => 2-(alpha-Hydroxyethyl)thiamine diphosphate. Pyruvate + Thiamin diphosphate <=> 2-(alpha-Hydroxyethyl)thiamine diphosphate + CO2 (R00014, EC 1.2.4.1). Catalysed by pyruvate dehydrogenase E1 component: aceE (FE374_09485).
2. 2-(alpha-Hydroxyethyl)thiamine diphosphate + Enzyme N6-(lipoyl)lysine <=> [Dihydrolipoyllysine-residue acetyltransferase] S-acetyldihydrolipoyllysine + Thiamin diphosphate (R03270, EC 1.2.4.1). Catalysed by pyruvate dehydrogenase E1 component: aceE.
3. [Dihydrolipoyllysine-residue acetyltransferase] S-acetyldihydrolipoyllysine <=> Acetyl-CoA + Enzyme N6-(dihydrolipoyl)lysine. Acetyl-CoA + Enzyme N6-(dihydrolipoyl)lysine <=> CoA + [Dihydrolipoyllysine-residue acetyltransferase] S-acetyldihydrolipoyllysine (R02569, EC 2.3.1.12). Catalysed by pyruvate dehydrogenase E2 component (dihydrolipoyllysine-residue acetyltransferase): sucB (FE374_09635).
  Alternative to steps 1-3: Pyruvate => Acetyl-CoA. Pyruvate + CoA + NAD+ <=> Acetyl-CoA + CO2 + NADH + H+ (R00209, EC 1.2.1.104). Catalysed by pyruvate dehydrogenase E1 component: aceE; dihydrolipoyl dehydrogenase: lpdA (FE374_09640), lpdA (FE374_10555); pyruvate dehydrogenase E2 component (dihydrolipoyllysine-residue acetyltransferase): sucB. Alternatively: 2 Reduced ferredoxin + Acetyl-CoA + CO2 + 2 H+ <=> 2 Oxidized ferredoxin + Pyruvate + CoA (R01196, EC 1.2.7.1). Catalysed by pyruvate ferredoxin oxidoreductase alpha subunit: porA (FE374_07260); pyruvate ferredoxin oxidoreductase beta subunit: FE374_07265; pyruvate ferredoxin oxidoreductase gamma subunit: FE374_07255.
4. Enzyme N6-(dihydrolipoyl)lysine <=> Enzyme N6-(lipoyl)lysine. Enzyme N6-(dihydrolipoyl)lysine + NAD+ <=> Enzyme N6-(lipoyl)lysine + NADH + H+ (R07618, EC 1.8.1.4). Catalysed by dihydrolipoyl dehydrogenase: lpdA.

## Reaction sequence 3 (genes listed for only part of it)
1. Oxaloacetate => Phosphoenolpyruvate. GTP + Oxaloacetate <=> GDP + Phosphoenolpyruvate + CO2 (R00431, EC 4.1.1.32). Catalysed by phosphoenolpyruvate carboxykinase (GTP): FE374_17205. Alternatively: ITP + Oxaloacetate <=> IDP + Phosphoenolpyruvate + CO2 (R00726, EC 4.1.1.32). Catalysed by phosphoenolpyruvate carboxykinase (GTP): FE374_17205.
2. Phosphoenolpyruvate <=> 2-Phospho-D-glycerate. Reaction R00658 (FE374_04175), as in step 9 of reaction sequence 1.
3. 2-Phospho-D-glycerate <=> 3-Phospho-D-glycerate. Reaction R01518 (FE374_02200), as in step 8 of reaction sequence 1.
4. 3-Phospho-D-glycerate <=> 3-Phospho-D-glyceroyl phosphate. Reaction R01512 (FE374_07720), as in step 7 of reaction sequence 1.
5. 3-Phospho-D-glyceroyl phosphate <=> D-Glyceraldehyde 3-phosphate. Reaction R01061 (gap), as in step 6 of reaction sequence 1.
6. D-Glyceraldehyde 3-phosphate <=> Glycerone phosphate. Reaction R01015 (FE374_07725), as in step 5 of reaction sequence 1.
7. Glycerone phosphate + D-Glyceraldehyde 3-phosphate <=> D-Fructose 1,6-bisphosphate. Reaction R01068 (fbaA), as in step 4 of reaction sequence 1.
8. D-Fructose 1,6-bisphosphate => D-Fructose 6-phosphate. Reaction R00762. No gene is listed for this step.

## Further reactions
  alpha-D-Glucose <=> beta-D-Glucose (R01602, EC 5.1.3.3). Catalysed by aldose 1-epimerase: FE374_09050.
  beta-D-Glucose => beta-D-Glucose 6-phosphate. ATP + beta-D-Glucose <=> ADP + beta-D-Glucose 6-phosphate (R01600, EC 2.7.1.2). Catalysed by glucokinase: FE374_08410.
  beta-D-Glucose => beta-D-Glucose 6-phosphate. Polyphosphate + beta-D-Glucose <=> Polyphosphate + beta-D-Glucose 6-phosphate (R02187, EC 2.7.1.63). Catalysed by polyphosphate glucokinase: FE374_09540, FE374_15680.
  alpha-D-Glucose 6-phosphate <=> beta-D-Glucose 6-phosphate (R02739, EC 5.1.3.15, 5.3.1.9). Catalysed by glucose-6-phosphate 1-epimerase: FE374_07325; glucose-6-phosphate isomerase: FE374_07750.
  alpha-D-Glucose 6-phosphate <=> beta-D-Fructose 6-phosphate (R02740, EC 5.3.1.9). Catalysed by glucose-6-phosphate isomerase: FE374_07750.
  D-Fructose 6-phosphate <=> D-Fructose 1,6-bisphosphate. Diphosphate + D-Fructose 6-phosphate <=> Orthophosphate + D-Fructose 1,6-bisphosphate (R00764, EC 2.7.1.90). Catalysed by diphosphate-dependent phosphofructokinase: FE374_08425; ATP-dependent phosphofructokinase / diphosphate-dependent phosphofructokinase: FE374_02295.
  Pyruvate <=> Phosphoenolpyruvate. ATP + Pyruvate + H2O <=> AMP + Phosphoenolpyruvate + Orthophosphate (R00199, EC 2.7.9.2). Catalysed by pyruvate, water dikinase: FE374_00875.
  Pyruvate <=> Phosphoenolpyruvate. ATP + Pyruvate + Orthophosphate <=> AMP + Phosphoenolpyruvate + Diphosphate (R00206, EC 2.7.9.1). Catalysed by pyruvate, orthophosphate dikinase: FE374_16600.
  Acetate => Acetyl-CoA. ATP + Acetate + CoA <=> AMP + Diphosphate + Acetyl-CoA (R00235, EC 6.2.1.1). Catalysed by acetyl-CoA synthetase: acs (FE374_02025).
  Acetaldehyde <=> Acetate. Acetaldehyde + NAD+ + H2O <=> Acetate + NADH + H+ (R00710, EC 1.2.1.3). Catalysed by aldehyde dehydrogenase (NAD+): FE374_00900, FE374_04930, FE374_14350.
  (S)-Lactate <=> Pyruvate. (S)-Lactate + NAD+ <=> Pyruvate + NADH + H+ (R00703, EC 1.1.1.27). Catalysed by L-lactate dehydrogenase: FE374_06470.
  Ethanol <=> Acetaldehyde. Ethanol + NAD+ <=> Acetaldehyde + NADH + H+ (R00754, EC 1.1.1.1). Catalysed by acetaldehyde dehydrogenase / alcohol dehydrogenase: adhE (FE374_01905).
  D-Glucose 1-phosphate <=> alpha-D-Glucose 6-phosphate (R00959, EC 5.4.2.2). Catalysed by phosphoglucomutase: FE374_01325.
  D-Glucose => alpha-D-Glucose 6-phosphate. Protein N(pi)-phospho-L-histidine + D-Glucose <=> Protein histidine + alpha-D-Glucose 6-phosphate (R02738, EC 2.7.1.199). Catalysed by sugar PTS system EIIA component: FE374_05665.
  Salicin => Salicin 6-phosphate. Protein N(pi)-phospho-L-histidine + Salicin <=> Protein histidine + Salicin 6-phosphate (R04394, EC 2.7.1.-). Catalysed by sugar PTS system EIIA component: FE374_05665.
  Salicin 6-phosphate => beta-D-Glucose 6-phosphate. Salicin 6-phosphate + H2O <=> Salicyl alcohol + beta-D-Glucose 6-phosphate (R05134, EC 3.2.1.86). Catalysed by 6-phospho-beta-glucosidase: FE374_05870.
  Arbutin => Arbutin 6-phosphate. Protein N(pi)-phospho-L-histidine + Arbutin <=> Protein histidine + Arbutin 6-phosphate (R05132, EC 2.7.1.-). Catalysed by sugar PTS system EIIA component: FE374_05665.
  Arbutin 6-phosphate => beta-D-Glucose 6-phosphate. Arbutin 6-phosphate + H2O <=> Hydroquinone + beta-D-Glucose 6-phosphate (R05133, EC 3.2.1.86). Catalysed by 6-phospho-beta-glucosidase: FE374_05870.

## Compounds on the reference map, across all species
Pyruvate; Acetyl-CoA; D-Glucose; Acetate; Oxaloacetate; Thiamin diphosphate; Phosphoenolpyruvate; Acetaldehyde; D-Fructose 6-phosphate; D-Glucose 1-phosphate; Glycerone phosphate; D-Glyceraldehyde 3-phosphate; (S)-Lactate; 3-Phospho-D-glycerate; beta-D-Glucose; 3-Phospho-D-glyceroyl phosphate; alpha-D-Glucose; D-Fructose 1,6-bisphosphate; Ethanol; 2-Phospho-D-glycerate; alpha-D-Glucose 6-phosphate; 2,3-Bisphospho-D-glycerate; beta-D-Glucose 6-phosphate; Salicin; 2-(alpha-Hydroxyethyl)thiamine diphosphate; Arbutin; Arbutin 6-phosphate; Salicin 6-phosphate; Enzyme N6-(lipoyl)lysine; Enzyme N6-(dihydrolipoyl)lysine; [Dihydrolipoyllysine-residue acetyltransferase] S-acetyldihydrolipoyllysine

The pathway described above: Glycolysis / Gluconeogenesis - Georgenia yuyongxinii
KEGG pathway gyu00010
Class: Metabolism > Carbohydrate metabolism

Glycolysis is the process of converting glucose into pyruvate and generating small amounts of ATP (energy) and NADH (reducing power). It is a central pathway that produces important precursor metabolites: six-carbon compounds of glucose-6P and fructose-6P and three-carbon compounds of glycerone-P, glyceraldehyde-3P, glycerate-3P, phosphoenolpyruvate, and pyruvate. Acetyl-CoA, another important precursor metabolite, is produced by oxidative decarboxylation of pyruvate. When the enzyme genes of this pathway are examined in completely sequenced genomes, the reaction steps of three-carbon compounds from glycerone-P to pyruvate form a conserved core module, which is found in almost all organisms and which sometimes contains operon structures in bacterial genomes. Gluconeogenesis is a synthesis pathway of glucose from noncarbohydrate precursors. It is essentially a reversal of glycolysis with minor variations of alternative paths.

## Modules complete in this genome
  Glycolysis, core module involving three-carbon compounds (M00002)
  Glycolysis (Embden-Meyerhof pathway), glucose => pyruvate (M00001)
  Pyruvate oxidation, pyruvate => acetyl-CoA (M00307)

## Related pathways
  Citrate cycle (TCA cycle); Pentose phosphate pathway; Starch and sucrose metabolism; Pyruvate metabolism; Propanoate metabolism; Carbon fixation by Calvin cycle
